Pathway: Pyrimidine metabolism - Azospirillum baldaniorum Sp245
KEGG pathway abs00240
Organism: Azospirillum baldaniorum Sp245 (Prokaryotes > Bacteria > Alphaproteobacteria > Azospirillum)
Derived from the reference map by orthology, which does not show that the pathway is active here.
Class: Metabolism > Nucleotide metabolism

[Pyrimidine deoxyribonucleotide biosynthesis, UDP => dTTP (module M00938, complete in this genome)]
(1) UDP => dUDP. dUDP + Thioredoxin disulfide + H2O <=> Thioredoxin + UDP (R02018, EC 1.17.4.1). Catalysed by ribonucleoside-diphosphate reductase alpha chain: nrdJ1 (AZOBR_70028), nrdJ2 (AZOBR_p1130039), nrdA (AZOBR_p270026); ribonucleoside-diphosphate reductase beta chain: nrdB (AZOBR_p270027).
(2) dUDP <=> dUTP. ATP + dUDP <=> ADP + dUTP (R02331, EC 2.7.4.6). Catalysed by nucleoside-diphosphate kinase: ndk (AZOBR_p130163).
(3) dUTP => dUMP. dUTP + H2O <=> dUMP + Diphosphate (R02100, EC 3.6.1.23). Catalysed by dUTP diphosphatase: dut (AZOBR_10234).
(4) dUMP => dTMP. 5,10-Methylenetetrahydrofolate + dUMP + NADPH + H+ <=> Tetrahydrofolate + dTMP + NADP+ (R06613, EC 2.1.1.148). Catalysed by thymidylate synthase (FAD): thyX (AZOBR_100091).
(5) dTMP => dTDP. ATP + dTMP <=> ADP + dTDP (R02094, EC 2.7.4.9). Catalysed by dTMP kinase: tmk (AZOBR_130003).
(6) dTDP <=> dTTP. ATP + dTDP <=> ADP + dTTP (R02093, EC 2.7.4.6). Catalysed by nucleoside-diphosphate kinase: ndk.

[Pyrimidine ribonucleotide biosynthesis, UMP => UDP/UTP,CDP/CTP (module M00052, complete in this genome)]
(1) UMP <=> UDP. ATP + UMP <=> ADP + UDP (R00158, EC 2.7.4.22). Catalysed by uridylate kinase: pyrH (AZOBR_100277).
(2) UDP <=> UTP. ATP + UDP <=> ADP + UTP (R00156, EC 2.7.4.6). Catalysed by nucleoside-diphosphate kinase: ndk.
(3) UTP => CTP. ATP + UTP + Ammonia <=> ADP + Orthophosphate + CTP (R00571, EC 6.3.4.2). Catalysed by CTP synthase: pyrG (AZOBR_100316). Alternatively: ATP + UTP + L-Glutamine + H2O <=> ADP + Orthophosphate + CTP + L-Glutamate (R00573, EC 6.3.4.2). Catalysed by CTP synthase: pyrG.
(4) CTP <=> CDP. ATP + CDP <=> ADP + CTP (R00570, EC 2.7.4.6). Catalysed by nucleoside-diphosphate kinase: ndk.

[Deoxyribonucleotide biosynthesis, ADP/GDP/CDP/UDP => dATP/dGTP/dCTP/dUTP (module M00053, complete in this genome)]
(1) ADP => dADP. dADP + Thioredoxin disulfide + H2O <=> Thioredoxin + ADP (R02017, EC 1.17.4.1). Catalysed by ribonucleoside-diphosphate reductase alpha chain: nrdJ1, nrdJ2, nrdA; ribonucleoside-diphosphate reductase beta chain: nrdB.
(2) dADP => dATP. ATP + dADP <=> ADP + dATP (R01137, EC 2.7.4.6). Catalysed by nucleoside-diphosphate kinase: ndk.
(3) New starting compound: GDP => dGDP. dGDP + Thioredoxin disulfide + H2O <=> GDP + Thioredoxin (R02019, EC 1.17.4.1). Catalysed by ribonucleoside-diphosphate reductase alpha chain: nrdJ1, nrdJ2, nrdA; ribonucleoside-diphosphate reductase beta chain: nrdB.
(4) dGDP => dGTP. ATP + dGDP <=> ADP + dGTP (R01857, EC 2.7.4.6). Catalysed by nucleoside-diphosphate kinase: ndk.
(5) New starting compound: CDP => dCDP. dCDP + Thioredoxin disulfide + H2O <=> Thioredoxin + CDP (R02024, EC 1.17.4.1). Catalysed by ribonucleoside-diphosphate reductase alpha chain: nrdJ1, nrdJ2, nrdA; ribonucleoside-diphosphate reductase beta chain: nrdB.
(6) dCDP <=> dCTP. ATP + dCDP <=> ADP + dCTP (R02326, EC 2.7.4.6). Catalysed by nucleoside-diphosphate kinase: ndk.
(7) New starting compound: UDP => dUDP. Reaction R02018 (nrdJ1, nrdJ2, nrdA, nrdB), as in step 1 of module M00938.
(8) dUDP <=> dUTP. Reaction R02331 (ndk), as in step 2 of module M00938.

[De novo pyrimidine biosynthesis, glutamine (+ PRPP) => UMP (module M00051, partly present)]
(1) L-Glutamine => Carbamoyl phosphate. 2 ATP + L-Glutamine + HCO3- + H2O <=> 2 ADP + Orthophosphate + L-Glutamate + Carbamoyl phosphate (R00575, EC 6.3.5.5). Catalysed by carbamoyl-phosphate synthase large subunit: carB (AZOBR_180250); carbamoyl-phosphate synthase small subunit: carA (AZOBR_150132).
(2) Carbamoyl phosphate => N-Carbamoyl-L-aspartate. Carbamoyl phosphate + L-Aspartate <=> Orthophosphate + N-Carbamoyl-L-aspartate (R01397, EC 2.1.3.2). Catalysed by aspartate carbamoyltransferase catalytic subunit: pyrB (AZOBR_p1130184).
(3) N-Carbamoyl-L-aspartate <=> (S)-Dihydroorotate. (S)-Dihydroorotate + H2O <=> N-Carbamoyl-L-aspartate (R01993, EC 3.5.2.3). Catalysed by dihydroorotase: pyrC (AZOBR_40407), pyrC (AZOBR_p1130183), AZOBR_p410001.
(4) (S)-Dihydroorotate <=> Orotate. (S)-Dihydroorotate + Quinone <=> Orotate + Hydroquinone (R01868, EC 1.3.5.2). Catalysed by dihydroorotate dehydrogenase: pyrD (AZOBR_200038).
(5) Orotate + 5-Phospho-alpha-D-ribose 1-diphosphate <=> Orotidine 5'-phosphate. Orotidine 5'-phosphate + Diphosphate <=> Orotate + 5-Phospho-alpha-D-ribose 1-diphosphate (R01870, EC 2.4.2.10). Catalysed by orotate phosphoribosyltransferase: pyrE1 (AZOBR_10536), pyrE2 (AZOBR_70015).
(6) Orotidine 5'-phosphate => UMP. Orotidine 5'-phosphate <=> UMP + CO2 (R00965, EC 4.1.1.23). Catalysed by orotidine-5'-phosphate decarboxylase: pyrF (AZOBR_40100).

[Pyrimidine degradation, uracil => beta-alanine, thymine => 3-aminoisobutanoate (module M00046, partly present)]
(1) Uracil <=> 5,6-Dihydrouracil. Reaction R00978 or R00977. No gene is listed for this step.
(2) 5,6-Dihydrouracil <=> 3-Ureidopropionate. 5,6-Dihydrouracil + H2O <=> 3-Ureidopropionate (R02269, EC 3.5.2.2). Catalysed by dihydropyrimidinase: hyuA1 (AZOBR_p210124).
(3) 3-Ureidopropionate => beta-Alanine. 3-Ureidopropionate + H2O <=> beta-Alanine + CO2 + Ammonia (R00905, EC 3.5.1.6). Catalysed by beta-ureidopropionase / N-carbamoyl-L-amino-acid hydrolase: amaB (AZOBR_p210187), AZOBR_p360007.
(4) New starting compound: Thymine <=> (R)-5,6-Dihydrothymine. Reaction R01415 or R11026. No gene is listed for this step.
(5) (R)-5,6-Dihydrothymine <=> (R)-3-Ureidoisobutyrate. (R)-5,6-Dihydrothymine + H2O <=> (R)-3-Ureidoisobutyrate (R03055, EC 3.5.2.2). Catalysed by dihydropyrimidinase: hyuA1.
(6) (R)-3-Ureidoisobutyrate => (R)-3-Amino-2-methylpropanoate. (R)-3-Ureidoisobutyrate + H2O <=> (R)-3-Amino-2-methylpropanoate + CO2 + Ammonia (R04666, EC 3.5.1.6). Catalysed by beta-ureidopropionase / N-carbamoyl-L-amino-acid hydrolase: amaB, AZOBR_p360007.

[Further reactions]
* 3-Oxopropanoate => 3-Hydroxypropanoate. 3-Hydroxypropanoate + NADP+ <=> 3-Oxopropanoate + NADPH + H+ (R09289, EC 1.1.1.-). Catalysed by 3-hydroxypropanoate dehydrogenase: rutE (AZOBR_180294).
* Uracil => UMP. UMP + Diphosphate <=> Uracil + 5-Phospho-alpha-D-ribose 1-diphosphate (R00966, EC 2.4.2.9). Catalysed by uracil phosphoribosyltransferase: upp (AZOBR_40103), AZOBR_p470015.
* UMP => Uridine. UMP + H2O <=> Uridine + Orthophosphate (R00963, EC 3.1.3.5). Catalysed by 5'-nucleotidase: AZOBR_p140049; 5'/3'-nucleotidase: surE (AZOBR_p120103); 5'-nucleotidase / UDP-sugar diphosphatase: AZOBR_p1110100.
* Uracil <=> Pseudouridine 5'-phosphate. Uracil + D-Ribose 5-phosphate <=> Pseudouridine 5'-phosphate + H2O (R01055, EC 4.2.1.70). Catalysed by pseudouridylate synthase: conserved protein of unknown function (AZOBR_140224).
* dUMP => dUDP. ATP + dUMP <=> ADP + dUDP (R02098, EC 2.7.4.9). Catalysed by dTMP kinase: tmk.
* dUMP => Deoxyuridine. dUMP + H2O <=> Deoxyuridine + Orthophosphate (R02102, EC 3.1.3.5, 3.1.3.89). Catalysed by 5'-nucleotidase: AZOBR_p140049; 5'/3'-nucleotidase: surE; 5'-nucleotidase: AZOBR_p140099; 5'-nucleotidase / UDP-sugar diphosphatase: AZOBR_p1110100.
* dTMP => Thymidine. dTMP + H2O <=> Thymidine + Orthophosphate (R01569, EC 3.1.3.5, 3.1.3.89). Catalysed by 5'-nucleotidase: AZOBR_p140049; 5'/3'-nucleotidase: surE; 5'-nucleotidase: AZOBR_p140099; 5'-nucleotidase / UDP-sugar diphosphatase: AZOBR_p1110100.
* dTTP => dTMP. dTTP + H2O <=> dTMP + Diphosphate (R11323, EC 3.6.1.9, 3.6.1.-). Catalysed by nucleoside triphosphate diphosphatase: mazG (AZOBR_p110027); nucleoside triphosphate pyrophosphatase: AZOBR_10391, AZOBR_p1120027.
* UTP => UMP. UTP + H2O <=> UMP + Diphosphate (R00662, EC 3.6.1.9, 3.6.1.-). Catalysed by nucleoside triphosphate diphosphatase: mazG; nucleoside triphosphate pyrophosphatase: AZOBR_10391, AZOBR_p1120027.
* CTP => CMP. CTP + H2O <=> CMP + Diphosphate (R00515, EC 3.6.1.9, 3.6.1.-). Catalysed by nucleoside triphosphate diphosphatase: mazG; nucleoside triphosphate pyrophosphatase: AZOBR_10391, AZOBR_p1120027.
* Cytosine => Uracil. Cytosine + H2O <=> Uracil + Ammonia (R00974, EC 3.5.4.1). Catalysed by cytosine/creatinine deaminase: AZOBR_p1140093, codA (AZOBR_p470020).
* CMP => Cytidine. CMP + H2O <=> Cytidine + Orthophosphate (R00511, EC 3.1.3.5). Catalysed by 5'-nucleotidase: AZOBR_p140049; 5'/3'-nucleotidase: surE; 5'-nucleotidase / UDP-sugar diphosphatase: AZOBR_p1110100.
* CMP <=> CDP. ATP + CMP <=> ADP + CDP (R00512, EC 2.7.4.25). Catalysed by CMP/dCMP kinase: cmk (AZOBR_40091).
* dCMP => Deoxycytidine. dCMP + H2O <=> Deoxycytidine + Orthophosphate (R01664, EC 3.1.3.5, 3.1.3.89). Catalysed by 5'-nucleotidase: AZOBR_p140049; 5'/3'-nucleotidase: surE; 5'-nucleotidase: AZOBR_p140099; 5'-nucleotidase / UDP-sugar diphosphatase: AZOBR_p1110100.
* dCMP <=> dCDP. ATP + dCMP <=> ADP + dCDP (R01665, EC 2.7.4.25). Catalysed by CMP/dCMP kinase: cmk.
* 2'-Deoxy-5-hydroxymethylcytidine-5'-diphosphate => 2'-Deoxy-5-hydroxymethylcytidine-5'-triphosphate. 2'-Deoxy-5-hydroxymethylcytidine-5'-diphosphate + ATP <=> 2'-Deoxy-5-hydroxymethylcytidine-5'-triphosphate + ADP (R00139, EC 2.7.4.6). Catalysed by nucleoside-diphosphate kinase: ndk.
* Deoxycytidine => Deoxyuridine. Deoxycytidine + H2O <=> Deoxyuridine + Ammonia (R02485, EC 3.5.4.5). Catalysed by cytidine deaminase: cdd (AZOBR_100128).
* dCTP => dUTP. dCTP + H2O <=> dUTP + Ammonia (R02325, EC 3.5.4.13). Catalysed by dCTP deaminase: dcd (AZOBR_p130010).
* Cytidine => Uridine. Cytidine + H2O <=> Uridine + Ammonia (R01878, EC 3.5.4.5). Catalysed by cytidine deaminase: cdd.
* 5-Methylcytosine => Thymine. 5-Methylcytosine + H2O <=> Thymine + Ammonia (R01411, EC 3.5.4.1). Catalysed by cytosine/creatinine deaminase: AZOBR_p1140093, codA.
* 2',3'-Cyclic UMP => 3'-UMP. 2',3'-Cyclic UMP + H2O <=> 3'-UMP (R03538, EC 3.1.4.16). Catalysed by 2',3'-cyclic-nucleotide 2'-phosphodiesterase: conserved protein of unknown function (AZOBR_140007).
* 3'-UMP => Uridine. 3'-UMP + H2O <=> Uridine + Orthophosphate (R01877, EC 3.1.3.6). Catalysed by 5'/3'-nucleotidase: surE.
* 2',3'-Cyclic CMP => 3'-CMP. 2',3'-Cyclic CMP + H2O <=> 3'-CMP (R03929, EC 3.1.4.16). Catalysed by 2',3'-cyclic-nucleotide 2'-phosphodiesterase: conserved protein of unknown function.
* 3'-CMP => Cytidine. 3'-CMP + H2O <=> Cytidine + Orthophosphate (R02370, EC 3.1.3.6). Catalysed by 5'/3'-nucleotidase: surE.

[Modules complete in this genome]
* Pyrimidine ribonucleotide biosynthesis, UMP => UDP/UTP,CDP/CTP (M00052)
* Deoxyribonucleotide biosynthesis, ADP/GDP/CDP/UDP => dATP/dGTP/dCTP/dUTP (M00053)
* Pyrimidine deoxyribonucleotide biosynthesis, UDP => dTTP (M00938)
